Organism: endosymbiont of Bathymodiolus septemdierum str. Myojin knoll. Proteins placed by automatic annotation (unreviewed entries).

Sub-pathway: isopentenyl diphosphate from 1-deoxy-D-xylulose 5-phosphate
Step 1 of 6: 1-deoxy-D-xylulose-5-phosphate reductoisomerase (EC 1.1.1.267). Genes: dxr (BSEPE_0032, A0A0P0UQA5)
  2-C-methyl-D-erythritol 4-phosphate + NADP(+) = 1-deoxy-D-xylulose 5-phosphate + NADPH + H(+) [RHEA:13717]
Step 2 of 6: 2-C-methyl-D-erythritol 4-phosphate cytidylyltransferase (EC 2.7.7.60). Genes: ispD (BSEPE_1109, A0A0P0UT37)
  2-C-methyl-D-erythritol 4-phosphate + CTP + H(+) = 4-CDP-2-C-methyl-D-erythritol + diphosphate [RHEA:13429]
Step 3 of 6: 4-(cytidine 5'-diphospho)-2-C-methyl-D-erythritol kinase (EC 2.7.1.148). Genes: ispE (BSEPE_1361, A0A0P0USV3)
  4-CDP-2-C-methyl-D-erythritol + ATP = 4-CDP-2-C-methyl-D-erythritol 2-phosphate + ADP + H(+) [RHEA:18437]
Step 4 of 6: 2-C-methyl-D-erythritol 2,4-cyclodiphosphate synthase (EC 4.6.1.12). Genes: ispF (BSEPE_1110, A0A0P0USI6)
  4-CDP-2-C-methyl-D-erythritol 2-phosphate = 2-C-methyl-D-erythritol 2,4-cyclic diphosphate + CMP [RHEA:23864]
Step 5 of 6: (E)-4-hydroxy-3-methylbut-2-enyl-diphosphate synthase (flavodoxin) (EC 1.17.7.3). Genes: gcpE (BSEPE_1000, A0A0N7KBH0)
  (2E)-4-hydroxy-3-methylbut-2-enyl diphosphate + oxidized [flavodoxin] + H2O + 2 H(+) = 2-C-methyl-D-erythritol 2,4-cyclic diphosphate + reduced [flavodoxin] [RHEA:43604]
Step 6 of 6: 4-hydroxy-3-methylbut-2-enyl diphosphate reductase (EC 1.17.7.4). Genes: lytB (BSEPE_1515, A0A0P0UU33)
  isopentenyl diphosphate + 2 oxidized [2Fe-2S]-[ferredoxin] + H2O = (2E)-4-hydroxy-3-methylbut-2-enyl diphosphate + 2 reduced [2Fe-2S]-[ferredoxin] + 2 H(+) [RHEA:24488]
  dimethylallyl diphosphate + 2 oxidized [2Fe-2S]-[ferredoxin] + H2O = (2E)-4-hydroxy-3-methylbut-2-enyl diphosphate + 2 reduced [2Fe-2S]-[ferredoxin] + 2 H(+) [RHEA:24825]

Pathway: isopentenyl diphosphate biosynthesis via DXP pathway (isoprenoid biosynthesis) in endosymbiont of Bathymodiolus septemdierum str. Myojin knoll.
